Organism: Rasamsonia emersonii CBS 393.64. Proteins placed by automatic annotation (unreviewed entries).

Sub-pathway: 4-aminobenzoate from chorismate
Step 1 of 2: aminodeoxychorismate synthase (EC 2.6.1.85). Genes: T310_3752 (A0A0F4YX84)
  chorismate + L-glutamine = 4-amino-4-deoxychorismate + L-glutamate [RHEA:11672]

Sub-pathway: 7,8-dihydrofolate from 2-amino-4-hydroxy-6-hydroxymethyl-7,8-dihydropteridine diphosphate and 4-aminobenzoate
Step 1 of 2: dihydropteroate synthase (EC 2.5.1.15); 2-amino-4-hydroxy-6-hydroxymethyldihydropteridine diphosphokinase (EC 2.7.6.3); dihydroneopterin aldolase (EC 4.1.2.25). Genes: T310_6949 (A0A0F4YML8)
  (7,8-dihydropterin-6-yl)methyl diphosphate + 4-aminobenzoate = 7,8-dihydropteroate + diphosphate [RHEA:19949]
  6-hydroxymethyl-7,8-dihydropterin + ATP = (7,8-dihydropterin-6-yl)methyl diphosphate + AMP + H(+) [RHEA:11412]
  7,8-dihydroneopterin = 6-hydroxymethyl-7,8-dihydropterin + glycolaldehyde [RHEA:10540]

Not placed at a step:
Other members. Genes: T310_4804 (A0A0F4YTK4)

Pathway: tetrahydrofolate biosynthesis (cofactor biosynthesis) in Rasamsonia emersonii CBS 393.64.
